Menaquinone biosynthesis in Winslowiella iniecta

Class: Quinol/quinone metabolism. Proteins placed by automatic annotation (unreviewed entries).

Sub-pathway: menaquinol from 1,4-dihydroxy-2-naphthoate
Step 2 of 2: demethylmenaquinone methyltransferase (EC 2.1.1.163); 2-methoxy-6-polyprenyl-1,4-benzoquinol methylase (EC 2.1.1.201). Genes: ubiE (NG42_15755, A0A0L7T046)
  a 2-demethylmenaquinol + S-adenosyl-L-methionine = a menaquinol + S-adenosyl-L-homocysteine + H(+) [RHEA:42640]
  a 2-methoxy-6-(all-trans-polyprenyl)benzene-1,4-diol + S-adenosyl-L-methionine = a 5-methoxy-2-methyl-3-(all-trans-polyprenyl)benzene-1,4-diol + S-adenosyl-L-homocysteine + H(+) [RHEA:28286]
